Chromatin organisation > nucleosome remodeling > INO80 chromatin remodeling complex > component IES2
Triticum turgidum, MapMan bin assignment (PLAZA 5.0)

Identifier: 12.4.3.5
Parent bin: Chromatin organisation > nucleosome remodeling > INO80 chromatin remodeling complex

Genes assigned to this bin (4):
TRITD5Bv1G227680 TRITD5Av1G228730 TRITD5Bv1G044170 TRITD5Av1G047310
